Pathway: Ascorbate and aldarate metabolism - Pelagerythrobacter marensis
KEGG pathway amx00053
Organism: Pelagerythrobacter marensis (Prokaryotes > Bacteria > Alphaproteobacteria > Pelagerythrobacter)
Genes are placed on KEGG's reference pathway by orthology. The organism may not use every step.
Class: Metabolism > Carbohydrate metabolism

## UDP-GlcA/GalA biosynthesis, UDP-Glc => UDP-GlcA => UDP-GalA (module M00999, complete in this genome)
Step 1: UDP-glucose => UDP-glucuronate. UDP-glucose + H2O + 2 NAD+ <=> UDP-glucuronate + 2 NADH + 2 H+ (R00286, EC 1.1.1.22). Catalysed by UDPglucose 6-dehydrogenase: AM2010_339.
Step 2: UDP-glucuronate <=> UDP-D-galacturonate (R01385, EC 5.1.3.6). Catalysed by UDP-glucuronate 4-epimerase: AM2010_2195.

## Modules complete in this genome
UDP-GlcA/GalA biosynthesis, UDP-Glc => UDP-GlcA => UDP-GalA (M00999)
